L-methionine biosynthesis via de novo pathway in Streptococcus symci

Class: Amino-acid biosynthesis. Proteins placed by automatic annotation (unreviewed entries).

Sub-pathway: L-homoserine from L-aspartate
Step 1 of 3: aspartate kinase (EC 2.7.2.4). Genes: FJN11_01610 (A0A501PEF0)
  L-aspartate + ATP = 4-phospho-L-aspartate + ADP [RHEA:23776]
Step 2 of 3: aspartate-semialdehyde dehydrogenase (EC 1.2.1.11). Genes: asd (FJN11_04865, A0A501P911)
  L-aspartate 4-semialdehyde + phosphate + NADP(+) = 4-phospho-L-aspartate + NADPH + H(+) [RHEA:24284]
Step 3 of 3: homoserine dehydrogenase (EC 1.1.1.3). Genes: FJN11_05435 (A0A501P8Q0)
  L-homoserine + NADP(+) = L-aspartate 4-semialdehyde + NADPH + H(+) [RHEA:15761]

Sub-pathway: L-methionine from L-homocysteine (MetE route)
Step 1 of 1: 5-methyltetrahydropteroyltriglutamate--homocysteine S-methyltransferase (EC 2.1.1.14). Genes: metE (FJN11_02065, A0A501PEM5)
  5-methyltetrahydropteroyltri-L-glutamate + L-homocysteine = tetrahydropteroyltri-L-glutamate + L-methionine [RHEA:21196]

Sub-pathway: O-acetyl-L-homoserine from L-homoserine
Step 1 of 1: homoserine O-acetyltransferase (EC 2.3.1.31). Genes: metAA (FJN11_02395, A0A501PDX7)
  L-homoserine + acetyl-CoA = O-acetyl-L-homoserine + CoA [RHEA:13701]
